Glycerol degradation via glycerol kinase pathway in Lactococcus protaetiae

Class: Polyol metabolism. Proteins placed by automatic annotation (unreviewed entries).

Sub-pathway: sn-glycerol 3-phosphate from glycerol
Step 1 of 1: glycerol kinase (EC 2.7.1.30). Genes: glpK (FLP15_08030, A0A514Z938)
  glycerol + ATP = sn-glycerol 3-phosphate + ADP + H(+) [RHEA:21644]
